External stimuli response > pathogen > effector-triggered immunity (ETI) network > EDS1-PAD4/SAG101 signalling heterodimers
Davidia involucrata, MapMan bin assignment (PLAZA 5.0)

Identifier: 26.9.2.4
Parent bin: External stimuli response > pathogen > effector-triggered immunity (ETI) network
Child terms with annotated genes: External stimuli response > pathogen > effector-triggered immunity (ETI) network > EDS1-PAD4/SAG101 signalling heterodimers > component EDS1 (4); External stimuli response > pathogen > effector-triggered immunity (ETI) network > EDS1-PAD4/SAG101 signalling heterodimers > component PAD4 (3); External stimuli response > pathogen > effector-triggered immunity (ETI) network > EDS1-PAD4/SAG101 signalling heterodimers > component SAG101 (1)

External stimuli response > pathogen > effector-triggered immunity (ETI) network > EDS1-PAD4/SAG101 signalling heterodimers > component EDS1 (4):
Dinv12778 Dinv13126 Dinv29655 Dinv36347

External stimuli response > pathogen > effector-triggered immunity (ETI) network > EDS1-PAD4/SAG101 signalling heterodimers > component PAD4 (3):
Dinv12778, Dinv29655, Dinv36347

External stimuli response > pathogen > effector-triggered immunity (ETI) network > EDS1-PAD4/SAG101 signalling heterodimers > component SAG101 (1):
- Dinv35026
